MapMan bin: Solute transport > carrier-mediated transport > CDF superfamily > CDF family > zinc cation transporter (Zn-CDF)
Species: Hordeum vulgare
Database: MapMan bin assignment (PLAZA 5.0)
Identifier: 24.2.9.2.3
Parent bin: Solute transport > carrier-mediated transport > CDF superfamily > CDF family

Genes assigned to this bin (5):
- Horvu_MOREX_1H01G100600
- Horvu_MOREX_2H01G166500
- Horvu_MOREX_2H01G493200
- Horvu_MOREX_4H01G483900
- Horvu_MOREX_6H01G611200
